A KEGG organism pathway
Organism: Sulfurimonas marina (Prokaryotes > Bacteria > Campylobacterota > Sulfurimonas)
Derived from the reference map by orthology, which does not show that the pathway is active here.
Only part of this genome's gene assignments is listed here.

Genes
- FJR03_09470: U32 family peptidase [K08303; EC 3.4.-.-]

This pathway is Epithelial cell signaling in Helicobacter pylori infection - Sulfurimonas marina.
KEGG pathway smax05120
Class: Human Diseases > Infectious disease: bacterial
